Fe-Mo cofactor biosynthesis in Richelia intracellularis HH01

Class: Cofactor biosynthesis. Proteins placed by automatic annotation (unreviewed entries).

Other members. Genes: RINTHH_3030 (M1WZ25), RINTHH_3150 (M1X2A2), RINTHH_3160 (M1X4N8)
